One subsystem of AGORA2 Actinomyces naeslundii ERR2221356, a genome-scale metabolic model of Actinomyces naeslundii ERR2221356, version 2.01: 24 reactions and 13 genes.

1. (R)-2,3-Dihydroxy-3-methylpentanoate:NADP+ oxidoreductase, EC 1.1.1.86
   (R)-2,3-Dihydroxy-3-methylpentanoate + NADP+ <-> (R)-3-Hydroxy-3-methyl-2-oxopentanoate + H+ + NADPH  (cytosol)
   Genes: ERR2221356.contigs.RAST.CDS.123

2. (S)-2-Aceto-2-hydroxybutanoate isomerase, EC 1.1.1.86, 5.4.99.3
   (S)-2-Aceto-2-hydroxybutanoate <-> (R)-3-Hydroxy-3-methyl-2-oxopentanoate  (cytosol)
   Genes: ERR2221356.contigs.RAST.CDS.123

3. 3-methylbutanoyl-CoA:enzyme N6-(dihydrolipoyl)lysine, EC 2.3.1.168
   dihydrolipoamide + Isovaleryl-CoA <-> S-(2-Methylbutanoyl)-dihydrolipoamide + CoA  (cytosol)
   Genes: ERR2221356.contigs.RAST.CDS.434 or ERR2221356.contigs.RAST.CDS.435

4. (S)-2-methylbutanoyl-CoA:enzyme N6-(dihydrolipoyl)lysine S-(2-methylbutanoyl)transferase, EC 2.3.1.168
   2-methylbutanoyl-CoA(4-) + dihydrolipoamide <-> S-(2-Methylbutanoyl)-dihydrolipoamide + CoA  (cytosol)
   Genes: ERR2221356.contigs.RAST.CDS.435 or ERR2221356.contigs.RAST.CDS.434

5. dihydroxy-acid dehydratase (2,3-dihydroxy-3-methylbutanoate), EC 4.2.1.9
   (R)-2,3-Dihydroxy-3-methylbutanoate -> 3-methyl-2-oxobutanoate + H2O  (cytosol)
   Genes: ERR2221356.contigs.RAST.CDS.1813

6. 3-methyl-2-oxobutanoate synthase, EC 2.3.3.13, 4.1.3.12
   3-Carboxy-3-hydroxy-4-methylpentanoate + CoA + H+ <-> 3-methyl-2-oxobutanoate + Acetyl-CoA + H2O  (cytosol)
   Genes: ERR2221356.contigs.RAST.CDS.2518

7. Valine Transaminase, EC 2.6.1.42, 2.6.1.6
   2-Oxoglutarate + L-valine <-> 3-methyl-2-oxobutanoate + L-glutamate  (cytosol)
   Genes: ERR2221356.contigs.RAST.CDS.119

8. Isoleucine Transaminase, EC 2.6.1.42
   2-Oxoglutarate + L-isoleucine <-> 3-methyl-2-oxopentanoate + L-glutamate  (cytosol)
   Genes: ERR2221356.contigs.RAST.CDS.119

9. 2-oxoisovalerate dehydrogenase (acylating; 3-methyl-2-oxopentanoate), EC 1.2.1.25
   3-methyl-2-oxopentanoate + CoA + NAD+ -> 2-methylbutanoyl-CoA(4-) + CO2 + NADH  (cytosol)

10. Leucine Transaminase, EC 2.6.1.42, 2.6.1.6, 2.6.1.67
   2-Oxoglutarate + L-leucine <-> 4-methyl-2-oxopentanoate + L-glutamate  (cytosol)
   Genes: ERR2221356.contigs.RAST.CDS.119

11. Dihydroxy-acid dehydratase (2,3-dihydroxy-3-methylpentanoate), EC 4.2.1.9
   (R)-2,3-Dihydroxy-3-methylpentanoate -> 3-methyl-2-oxopentanoate + H2O  (cytosol)
   Genes: ERR2221356.contigs.RAST.CDS.1813

12. 2-methylpropanoyl-coa[c]:enzyme N6-(dihydrolipoyl)lysine, EC 2.3.1.168
   dihydrolipoamide + isobutyryl-CoA(4-) <-> S-(2-Methylpropanoyl)-dihydrolipoamide + CoA  (cytosol)
   Genes: ERR2221356.contigs.RAST.CDS.434 or ERR2221356.contigs.RAST.CDS.435

13. 3-isopropylmalate dehydrogenase (EC 1.1.1.85)
   3-Carboxy-2-hydroxy-4-methylpentanoate + NAD+ <-> 3-Carboxy-4-methyl-2-oxopentanoate + H+ + NADH  (cytosol)
   Genes: ERR2221356.contigs.RAST.CDS.120

14. 3-isopropylmalate dehydratase, EC 4.2.1.33
   3-Carboxy-2-hydroxy-4-methylpentanoate <-> 2-Isopropylmaleate + H2O  (cytosol)
   Genes: ERR2221356.contigs.RAST.CDS.2645 or ERR2221356.contigs.RAST.CDS.2646 or (ERR2221356.contigs.RAST.CDS.2646 and ERR2221356.contigs.RAST.CDS.2645)

15. 2-isopropylmalate hydratase, EC 4.2.1.33
   2-Isopropylmaleate + H2O <-> 3-Carboxy-3-hydroxy-4-methylpentanoate  (cytosol)
   Genes: ERR2221356.contigs.RAST.CDS.2645 or ERR2221356.contigs.RAST.CDS.2646 or (ERR2221356.contigs.RAST.CDS.2645 and ERR2221356.contigs.RAST.CDS.2646)

16. ketol-acid reductoisomerase (2,3-dihydroxy-3-methylbutanoate), EC 1.1.1.86
   (R)-2,3-Dihydroxy-3-methylbutanoate + NADP+ <-> (S)-2-Acetolactate + H+ + NADPH  (cytosol)
   Genes: ERR2221356.contigs.RAST.CDS.123

17. 2-Acetolactate pyruvate-lyase (carboxylating), EC 2.2.1.6
   (S)-2-Acetolactate + Thiamine diphosphate <-> Hydroxy ethyl Thiamin diphosphate + Pyruvate  (cytosol)
   Genes: ERR2221356.contigs.RAST.CDS.125 and ERR2221356.contigs.RAST.CDS.124

18. (S)-2-Aceto-2-hydroxybutanoate pyruvate-lyase (carboxylating), EC 2.2.1.6
   2-Oxobutanoate + Hydroxy ethyl Thiamin diphosphate <-> (S)-2-Aceto-2-hydroxybutanoate + Thiamine diphosphate  (cytosol)
   Genes: ERR2221356.contigs.RAST.CDS.125 and ERR2221356.contigs.RAST.CDS.124

19. pyruvatethiamin diphosphate acetaldehydetransferase, EC 2.2.1.6
   H+ + Pyruvate + Thiamine diphosphate -> CO2 + Hydroxy ethyl Thiamin diphosphate  (cytosol)
   Genes: (ERR2221356.contigs.RAST.CDS.125 and ERR2221356.contigs.RAST.CDS.124) or ERR2221356.contigs.RAST.CDS.488

20. Lipoamide synthase, EC 1.2.4.1
   S-Acetyldihydrolipoamide + Thiamine diphosphate -> Hydroxy ethyl Thiamin diphosphate + lipoamide  (cytosol)
   Genes: ERR2221356.contigs.RAST.CDS.488

21. (S)-2-Acetolactate isomerase, EC 5.4.99.3, 1.1.1.86
   (S)-2-Acetolactate <-> 2-Oxo-3-hydroxyisovalerate  (cytosol)
   Genes: ERR2221356.contigs.RAST.CDS.123

22. ketol-acid reductoisomerase (2,3-dihydroxy-3-methylbutanoate), EC 1.1.1.86
   (R)-2,3-Dihydroxy-3-methylbutanoate + NADP+ <-> 2-Oxo-3-hydroxyisovalerate + H+ + NADPH  (cytosol)
   Genes: ERR2221356.contigs.RAST.CDS.123

23. methylmalonate-semialdehyde dehydrogenase, EC 1.2.1.27
   2-methyl-3-oxopropanoate + CoA + NAD+ -> CO2 + NADH + Propanoyl-CoA  (cytosol)
   Genes: ERR2221356.contigs.RAST.CDS.2133

24. methylmalonate-semialdehyde dehydrogenase (malonic semialdehyde), EC 1.2.1.27
   CoA + 3-oxopropanoate + NAD+ -> Acetyl-CoA + CO2 + NADH  (cytosol)
   Genes: ERR2221356.contigs.RAST.CDS.2133

Genes: ERR2221356.contigs.RAST.CDS.123, ERR2221356.contigs.RAST.CDS.435, ERR2221356.contigs.RAST.CDS.434, ERR2221356.contigs.RAST.CDS.2518, ERR2221356.contigs.RAST.CDS.125, ERR2221356.contigs.RAST.CDS.124, ERR2221356.contigs.RAST.CDS.488, ERR2221356.contigs.RAST.CDS.1813, ERR2221356.contigs.RAST.CDS.119, ERR2221356.contigs.RAST.CDS.120, ERR2221356.contigs.RAST.CDS.2645, ERR2221356.contigs.RAST.CDS.2646, ERR2221356.contigs.RAST.CDS.2133

Subsystem: Valine, leucine, and isoleucine metabolism